# RNA biosynthesis > RNA polymerase II-dependent transcription > transcription co-activation > MEDIATOR complex > regulatory kinase module > component CycC

Organism: Cardamine hirsuta
Source: MapMan bin assignment (PLAZA 5.0)

Genes assigned to this bin (2):
- CARHR183320
- CARHR183330

Identifier: 15.3.4.4.4.4
Parent bin: RNA biosynthesis > RNA polymerase II-dependent transcription > transcription co-activation > MEDIATOR complex > regulatory kinase module
